# Klhl21
Organism: Mus musculus (translated from human by orthology)
Evidence: text mining, prediction, high-throughput screens or automatic expansion of pathway diagrams; not curated as such by hand
Identifier: Q3U410
Protein name: Kelch-like protein 21

Text-mined or predicted regulation:
Cebpa (CCAAT/enhancer-binding protein alpha) regulates transcription of Klhl21 [PAZAR, DoRothEA confidence D; PMID 20219941]
Gata2 (Endothelial transcription factor GATA-2) regulates transcription of Klhl21 [PAZAR, DoRothEA confidence D; PMID 21808000]
Hnf4a (Hepatocyte nuclear factor 4-alpha) regulates transcription of Klhl21 [PAZAR, DoRothEA confidence D; PMID 21646355]
Mitf (Microphthalmia-associated transcription factor) regulates transcription of Klhl21 [PAZAR, DoRothEA confidence D; PMID 21258399]
Transcription factors without a cited paper, each regulates transcription of Klhl21: Bach1 [HOCOMOCO, ReMap, DoRothEA confidence C]; Bach2, Klf1, Zfx [JASPAR, ReMap, DoRothEA confidence C]; Ccnt2, E2f1 [ENCODE-proximal]; Cebpd, Foxp2, Irf2, Irf9, Maz, Myc, Smad5, Sp4, Tead2, Thap1, Zbtb7a, Zhx2 [ReMap, DoRothEA confidence D]; Egr1 [ENCODE-proximal, PAZAR, ReMap, DoRothEA confidence B]; Esr1, Fos, Foxa1, Gata3, Spi1, Stat1, Tfap2c, Znf263 [PAZAR, DoRothEA confidence D]; Klf13 [ARACNe-GTEx, ReMap, DoRothEA confidence C]